L-leucine biosynthesis in Dorea longicatena

Class: Amino-acid biosynthesis. Proteins placed by automatic annotation (unreviewed entries).

Sub-pathway: L-leucine from 3-methyl-2-oxobutanoate
Step 1 of 4: 2-isopropylmalate synthase (EC 2.3.3.13). Genes: leuA (DW265_02800, A0A414T1I6)
  3-methyl-2-oxobutanoate + acetyl-CoA + H2O = (2S)-2-isopropylmalate + CoA + H(+) [RHEA:21524]
Step 2 of 4: 3-isopropylmalate dehydratase (EC 4.2.1.33). Genes: leuD (DW265_07825, A0A174JVI6), leuC (DW265_07830, A0A414SVD5)
  (2R,3S)-3-isopropylmalate = (2S)-2-isopropylmalate [RHEA:32287]
Step 3 of 4: 3-isopropylmalate dehydrogenase (EC 1.1.1.85). Genes: leuB (DW265_08250, A0A174UF88)
  (2R,3S)-3-isopropylmalate + NAD(+) = 4-methyl-2-oxopentanoate + CO2 + NADH [RHEA:32271]
Step 4 of 4: branched-chain-amino-acid transaminase (EC 2.6.1.42). Genes: DW265_05225 (A0A414S308)
  L-leucine + 2-oxoglutarate = 4-methyl-2-oxopentanoate + L-glutamate [RHEA:18321]
  L-isoleucine + 2-oxoglutarate = (S)-3-methyl-2-oxopentanoate + L-glutamate [RHEA:24801]
  L-valine + 2-oxoglutarate = 3-methyl-2-oxobutanoate + L-glutamate [RHEA:24813]
